L-lysine biosynthesis via DAP pathway in Noviherbaspirillum humi

Class: Amino-acid biosynthesis. Proteins placed by automatic annotation (unreviewed entries).

Sub-pathway: (S)-tetrahydrodipicolinate from L-aspartate
Step 1 of 4: aspartate kinase (EC 2.7.2.4). Genes: SAMN06265795_10479 (A0A239FUM3)
  L-aspartate + ATP = 4-phospho-L-aspartate + ADP [RHEA:23776]
Step 2 of 4: aspartate-semialdehyde dehydrogenase (EC 1.2.1.11). Genes: asd (SAMN06265795_11728, A0A239KQQ1)
  L-aspartate 4-semialdehyde + phosphate + NADP(+) = 4-phospho-L-aspartate + NADPH + H(+) [RHEA:24284]
Step 3 of 4: 4-hydroxy-tetrahydrodipicolinate synthase (EC 4.3.3.7). Genes: dapA (SAMN06265795_10273, A0A239D995)
  L-aspartate 4-semialdehyde + pyruvate = (2S,4S)-4-hydroxy-2,3,4,5-tetrahydrodipicolinate + H2O + H(+) [RHEA:34171]
Step 4 of 4: 4-hydroxy-tetrahydrodipicolinate reductase (EC 1.17.1.8). Genes: dapB (SAMN06265795_102530, A0A239E6M1)
  (S)-2,3,4,5-tetrahydrodipicolinate + NADP(+) + H2O = (2S,4S)-4-hydroxy-2,3,4,5-tetrahydrodipicolinate + NADPH + H(+) [RHEA:35331]
  (S)-2,3,4,5-tetrahydrodipicolinate + NAD(+) + H2O = (2S,4S)-4-hydroxy-2,3,4,5-tetrahydrodipicolinate + NADH + H(+) [RHEA:35323]

Sub-pathway: LL-2,6-diaminopimelate from (S)-tetrahydrodipicolinate (succinylase route)
Step 1 of 3: 2,3,4,5-tetrahydropyridine-2,6-dicarboxylate N-succinyltransferase (EC 2.3.1.117). Genes: dapD (SAMN06265795_10698, A0A239H8D9)
  (S)-2,3,4,5-tetrahydrodipicolinate + succinyl-CoA + H2O = (S)-2-succinylamino-6-oxoheptanedioate + CoA [RHEA:17325]
Step 3 of 3: succinyl-diaminopimelate desuccinylase (EC 3.5.1.18). Genes: dapE (SAMN06265795_10695, A0A239H4Q5)
  N-succinyl-(2S,6S)-2,6-diaminopimelate + H2O = (2S,6S)-2,6-diaminopimelate + succinate [RHEA:22608]

Sub-pathway: DL-2,6-diaminopimelate from LL-2,6-diaminopimelate
Step 1 of 1: diaminopimelate epimerase (EC 5.1.1.7). Genes: dapF (SAMN06265795_101426, A0A239CF57)
  (2S,6S)-2,6-diaminopimelate = meso-2,6-diaminopimelate [RHEA:15393]

Sub-pathway: L-lysine from DL-2,6-diaminopimelate
Step 1 of 1: diaminopimelate decarboxylase (EC 4.1.1.20). Genes: lysA (SAMN06265795_112124, A0A239JHK4)
  meso-2,6-diaminopimelate + H(+) = L-lysine + CO2 [RHEA:15101]
